MapMan bin: RNA biosynthesis > transcriptional regulation > B3  transcription factor superfamily > transcription factor (REM)
Species: Fragaria vesca
Database: MapMan bin assignment (PLAZA 5.0)
Identifier: 15.5.5.2
Parent bin: RNA biosynthesis > transcriptional regulation > B3  transcription factor superfamily

Genes assigned to this bin (25):
- FvH4_1g14670
- FvH4_1g15900
- FvH4_1g16231
- FvH4_1g22290
- FvH4_1g24261
- FvH4_2g06300
- FvH4_2g06320
- FvH4_2g06330
- FvH4_2g06970
- FvH4_2g07230
- FvH4_2g07240
- FvH4_2g07300
- FvH4_2g07320
- FvH4_2g34580
- FvH4_2g34591
- FvH4_2g39190
- FvH4_2g41030
- FvH4_3g33791
- FvH4_3g37630
- FvH4_3g40930
- FvH4_3g45250
- FvH4_4g19990
- FvH4_5g06160
- FvH4_5g12131
- FvH4_7g12901
